Lipopolysaccharide biosynthesis in Parasynechococcus marenigrum WH 8102
Subsystem of KBase model GCF_000195975.1, a genome-scale metabolic model of Parasynechococcus marenigrum WH 8102. It holds 18 reactions and 9 genes.
The model file names no subsystems; reactions are grouped by the subsystem or pathway that their identifiers have in BiGG, VMH, KEGG or MetaCyc, so a group may be only a fragment of its pathway.

1. phosphoenolpyruvate:D-arabinose-5-phosphate C-(1-carboxyvinyl)transferase (phosphate-hydrolysing, 2-carboxy-2-oxoethyl-forming) (rxn02331_c0), EC 2.5.1.55, 4.1.2.16
   H2O + Phosphoenolpyruvate + D-Arabinose5-phosphate => Phosphate + 3-Deoxy-D-manno-octulosonate8-phosphate  (cytosol)
   Genes: TX72_RS00895

2. 3-Deoxy-D-manno-octulosonate-8-phosphate 8-phosphohydrolase (rxn02404_c0), EC 3.1.3.45
   H2O + 3-Deoxy-D-manno-octulosonate8-phosphate => Phosphate + KDO  (cytosol)
   Genes: TX72_RS00925

3. CTP:3-deoxy-D-manno-octulosonate cytidylyltransferase (rxn02405_c0), EC 2.7.7.38
   CTP + KDO => PPi + H+ + CMP-KDO  (cytosol)
   Genes: TX72_RS00915 and TX72_RS02140

4. CMP-3-deoxy-D-manno-oct-2-ulosonate:lipid IVA 3-deoxy-D-manno-oct-2-ulosonate transferase (rxn03182_c0), EC 2.4.99.12
   CMP-KDO + Lipid IV(A) => CMP + H+ + KDO-lipid IV(A)  (cytosol)

5. CMP-3-deoxy-D-manno-oct-2-ulosonate:(KDO)-lipid IVA 3-deoxy-D-manno-oct-2-ulosonate transferase (rxn03439_c0), EC 2.4.99.13
   CMP-KDO + KDO-lipid IV(A) => CMP + H+ + kdo2-lipid iva  (cytosol)

6. Endotoxin Synthesis (lauroyl transferase) (rxn06865_c0), EC 2.3.1.-, 2.3.1.241
   kdo2-lipid iva + Dodecanoyl-ACP => Lauroyl-KDO2-lipid IV(A) + ACP  (cytosol)

7. Endotoxin Synthesis (myristoyl transferase) (rxn06848_c0), EC 2.3.1.-
   Lauroyl-KDO2-lipid IV(A) + Myristoyl-ACP => kdo2-lipid a + ACP  (cytosol)

8. (R)-3-Hydroxytetradecanoly-[acyl-carrier-protein]:UDP-N-acetyl-glucosamine 3-O-(3-hydroxytetradecanoyl)transferase (rxn06729_c0), EC 2.3.1.129
   UDP-N-acetylglucosamine + H+ + HMA => UDP-3-O-(beta-hydroxymyristoyl)-N-acetylglucosamine + ACP  (cytosol)
   Genes: TX72_RS02705

9. UDP-3-O-[(3R)-3-hydroxymyristoyl]-N-acetylglucosamine amidohydrolase (rxn03146_c0), EC 3.5.1.108
   H2O + UDP-3-O-(beta-hydroxymyristoyl)-N-acetylglucosamine <=> Acetate + UDP-3-O-(beta-hydroxymyristoyl)-D-glucosamine  (cytosol)
   Genes: TX72_RS02695

10. (3R)-3-hydroxymyristoyl-[acyl-carrier protein]:UDP-3-O-[(3R)-3-hydroxymyristoyl]-alpha-D-glucosamine N-acetyltransferase (rxn06723_c0), EC 2.3.1.191
   UDP-3-O-(beta-hydroxymyristoyl)-D-glucosamine + HMA => UDP-2,3-bis(3-hydroxytetradecanoyl)glucosamine + ACP  (cytosol)
   Genes: TX72_RS03840

11. UDP-2,3-bis(3-hydroxytetradecanoyl)glucosamine:2,3-bis-(3-hydroxytetradecanoyl)-alpha-D-glucosaminyl-1-phosphate 2,3-bis(3-hydroxytetradecanoyl)-glucosaminyltransferase (rxn03159_c0), EC 2.4.1.182
   UDP-2,3-bis(3-hydroxytetradecanoyl)glucosamine + Lipid X <=> UDP + Lipid A disaccharide  (cytosol)
   Genes: TX72_RS01705 and TX72_RS02710

12. ATP:2,3,2',3'-tetrakis(3-hydroxytetradecanoyl)-D-glucosaminyl-beta-D-1,6-glucosaminyl-alpha-phosphate 4-O'-phosphotransferase (rxn03181_c0), EC 2.7.1.130
   ATP + Lipid A disaccharide => ADP + H+ + Lipid IV(A)  (cytosol)

13. UDP-2,3-bis[(3R)-3-hydroxymyristoyl]-alpha-D-glucosamine 2,3-bis[(3R)-3-hydroxymyristoyl]-beta-D-glucosaminyl 1-phosphate phosphohydrolase (rxn03130_c0), EC 3.6.1.54
   H2O + UDP-2,3-bis(3-hydroxytetradecanoyl)glucosamine => 2 H+ + UMP + Lipid X  (cytosol)

14. D-glycero-beta-D-manno-heptose-7-phosphate aldose-ketose-isomerase (rxn03917_c0), EC 5.3.1.28
   Sedoheptulose7-phosphate => D-Glycero-D-manno-heptose7-phosphate  (cytosol)

15. ATP:D-glycero-beta-D-manno-heptose 7-phosphate 1-phosphotransferase (rxn03918_c0), EC 2.7.1.167
   ATP + D-Glycero-D-manno-heptose7-phosphate => ADP + H+ + D-Glycero-D-manno-heptose1-7-bisphosphate  (cytosol)

16. D-glycero-beta-D-manno-heptose 1,7-bisphosphate 7-phosphohydrolase (rxn03919_c0), EC 3.1.3.82
   H2O + D-Glycero-D-manno-heptose1-7-bisphosphate => Phosphate + D-Glycero-D-manno-heptose1-phosphate  (cytosol)

17. ATP:D-glycero-beta-D-manno-heptose 1-phosphate adenylyltransferase (rxn03916_c0), EC 2.7.7.70
   ATP + D-Glycero-D-manno-heptose1-phosphate => PPi + ADP-D-glycero-D-manno-heptose  (cytosol)

18. ADP-D-glycero-D-manno-heptose 6-epimerase (rxn03511_c0), EC 5.1.3.20
   ADP-D-glycero-D-manno-heptose => ADP-L-glycero-D-manno-heptose  (cytosol)

Genes: TX72_RS00895, TX72_RS00925, TX72_RS01705, TX72_RS02710, TX72_RS03840, TX72_RS02695, TX72_RS00915, TX72_RS02140, TX72_RS02705